A KEGG organism pathway
Organism: Paenibacillus psychroresistens (Prokaryotes > Bacteria > Bacilli > Paenibacillus)
Derived from the reference map by orthology, which does not show that the pathway is active here.

Reactions
  D-Ornithine <=> 5-Amino-2-oxopentanoic acid. D-Ornithine + 2-Oxo acid <=> 5-Amino-2-oxopentanoic acid + D-Amino acid (R02459, EC 2.6.1.21). Catalysed by D-alanine transaminase: dat (EHS13_22020).
  D-Arginine <=> 5-Guanidino-2-oxopentanoate. D-Arginine + 2-Oxo acid <=> 5-Guanidino-2-oxopentanoate + D-Amino acid (R02924, EC 2.6.1.21). Catalysed by D-alanine transaminase: dat.
  L-Alanine <=> D-Alanine (R00401, EC 5.1.1.1). Catalysed by alanine racemase: alr (EHS13_27970).
  D-Alanine <=> Pyruvate. D-Alanine + 2-Oxoglutarate <=> Pyruvate + D-Glutamate (R01148, EC 2.6.1.21). Catalysed by D-alanine transaminase: dat.
  D-Alanine => D-Alanyl-D-alanine. ATP + 2 D-Alanine <=> ADP + Orthophosphate + D-Alanyl-D-alanine (R01150, EC 6.3.2.4). Catalysed by D-alanine-D-alanine ligase: EHS13_28745.
  D-Alanine <=> Pyruvate. D-Amino acid + Pyruvate <=> 2-Oxo acid + D-Alanine (R01344, EC 2.6.1.21). Catalysed by D-alanine transaminase: dat.
  D-Glutamine => D-Glutamate. D-Glutamine + H2O <=> D-Glutamate + Ammonia (R01579, EC 3.5.1.2). Catalysed by glutaminase: glsA (EHS13_11920); phosphoribosylformylglycinamidine synthase subunit PurQ / glutaminase: purQ (EHS13_03985).
  D-Glutamate => UDP-N-acetylmuramoyl-L-alanyl-D-glutamate. ATP + UDP-N-acetylmuramoyl-L-alanine + D-Glutamate <=> ADP + Orthophosphate + UDP-N-acetylmuramoyl-L-alanyl-D-glutamate (R02783, EC 6.3.2.9). Catalysed by UDP-N-acetylmuramoylalanine--D-glutamate ligase: EHS13_13255.
  N-Acetyl-D-glutamate <=> N-Acetyl-L-glutamate (R13097, EC 5.1.1.25). Catalysed by L-Ala-D/L-Glu epimerase / N-acetyl-D-glutamate racemase: EHS13_34975.
  L-Glutamate <=> D-Glutamate (R00260, EC 5.1.1.3). Catalysed by glutamate racemase: racE (EHS13_22625), murI (EHS13_33820).
  D-Phenylalanine <=> Phenylpyruvate. D-Phenylalanine + 2-Oxoglutarate <=> Phenylpyruvate + D-Glutamate (R01582, EC 2.6.1.21). Catalysed by D-alanine transaminase: dat.
  LL-2,6-Diaminoheptanedioate <=> meso-2,6-Diaminoheptanedioate (R02735, EC 5.1.1.7). Catalysed by diaminopimelate epimerase: EHS13_19695, dapF (EHS13_28850).
  meso-2,6-Diaminoheptanedioate => L-Lysine. meso-2,6-Diaminoheptanedioate <=> L-Lysine + CO2 (R00451, EC 4.1.1.20). Catalysed by diaminopimelate decarboxylase: lysA (EHS13_14525), lysA (EHS13_21765).
  D-Lysine => 6-Amino-2-oxohexanoate. D-Lysine + 2-Oxo acid <=> 6-Amino-2-oxohexanoate + D-Amino acid (R02851, EC 2.6.1.21). Catalysed by D-alanine transaminase: dat.

Compounds on the reference map, across all species
Pyruvate; L-Glutamate; 2-Oxoglutarate; Oxaloacetate; Glycine; L-Alanine; L-Lysine; L-Aspartate; L-Arginine; L-Glutamine; L-Serine; L-Methionine; L-Ornithine; L-Phenylalanine; Acetaldehyde; L-Cysteine; D-Alanine; Putrescine; L-Histidine; L-Proline; Phenylpyruvate; L-Threonine; D-Glutamate; D-Aspartate; 5-Aminopentanoate; 2,5-Dioxopentanoate; D-Ornithine; N-Acetyl-L-glutamate; LL-2,6-Diaminoheptanedioate; meso-2,6-Diaminoheptanedioate; UDP-N-acetylmuramoyl-L-alanyl-D-glutamate; D-Lysine; D-Serine; D-Proline; D-Arginine; D-Cysteine; D-Glutamine; D-Threonine; D-Methionine; D-Alanyl-D-alanine; 5-Amino-2-oxopentanoic acid; Hydroxyproline; 4-Methylthio-2-oxobutanoic acid; Bacitracin; Cadaverine; D-Lombricine; 5-Oxo-D-proline; D-Phenylalanine; N-Phospho-D-lombricine; 6-Amino-2-oxohexanoate; 2-Amino-4-oxopentanoic acid; cis-4-Hydroxy-D-proline; 1-Pyrroline-2-carboxylate; 5-Guanidino-2-oxopentanoate; 5-D-Glutamyl-D-glutamyl-peptide; (2R,4S)-2,4-Diaminopentanoate; O-D-Alanyl-poly(ribitol phosphate); 1-Pyrroline-4-hydroxy-2-carboxylate; D-Alanyl-alanyl-poly(glycerolphosphate); (2R,5S)-2,5-Diaminohexanoate; N-Acetyl-D-phenylalanine; 2-Amino-5-oxohexanoate; Linatine; 2-Oxo-4-hydroxy-5-aminovalerate; Pyrrole-2-carboxylate; D-Histidine; Staphylopine; (2S)-2-Amino-4-{[(1R)-1-carboxy-2-(1H-imidazol-4-yl)ethyl]amino}butanoate; N-Acetyl-D-glutamate

The pathway described above: D-Amino acid metabolism - Paenibacillus psychroresistens
KEGG pathway ppsc00470
Class: Metabolism > Metabolism of other amino acids

Related pathways
  Glycolysis / Gluconeogenesis; Citrate cycle (TCA cycle); Alanine, aspartate and glutamate metabolism; Glycine, serine and threonine metabolism; Cysteine and methionine metabolism; Lysine biosynthesis; Lysine degradation; Arginine and proline metabolism; Histidine metabolism; Phenylalanine metabolism; Peptidoglycan biosynthesis; Pyruvate metabolism
